Sulfur metabolism - Pseudomonas fakonensis
KEGG pathway pfak00920
Organism: Pseudomonas fakonensis (Prokaryotes > Bacteria > other Gammaproteobacteria > Pseudomonas)
Derived from the reference map by orthology, which does not show that the pathway is active here.
Class: Metabolism > Energy metabolism

[Assimilatory sulfate reduction, sulfate => H2S (module M00176, complete in this genome)]
(1) Sulfate <=> Adenylyl sulfate. ATP + Sulfate <=> Diphosphate + Adenylyl sulfate (R00529, EC 2.7.7.4). Catalysed by bifunctional enzyme CysN/CysC: cysC (KSS94_27040), cysN (KSS94_04730); sulfate adenylyltransferase subunit 2: cysD (KSS94_27045), cysD (KSS94_04725).
(2) Adenylyl sulfate => 3'-Phosphoadenylyl sulfate. ATP + Adenylyl sulfate <=> ADP + 3'-Phosphoadenylyl sulfate (R00509, EC 2.7.1.25). Catalysed by bifunctional enzyme CysN/CysC: cysC, cysN.
(3) 3'-Phosphoadenylyl sulfate => Sulfite. Thioredoxin + 3'-Phosphoadenylyl sulfate <=> Thioredoxin disulfide + Sulfite + Adenosine 3',5'-bisphosphate (R02021, EC 1.8.4.8). Catalysed by phosphoadenosine phosphosulfate reductase: KSS94_09560.
(4) Sulfite <=> Hydrogen sulfide. Hydrogen sulfide + 3 NADP+ + 3 H2O <=> Sulfite + 3 NADPH + 3 H+ (R00858, EC 1.8.1.2). Catalysed by sulfite reductase (NADPH) flavoprotein alpha-component: KSS94_22245, KSS94_06720; sulfite reductase (NADPH) hemoprotein beta-component: KSS94_11255.

[Cysteine biosynthesis, serine => cysteine (module M00021, complete in this genome)]
(1) L-Serine => O-Acetyl-L-serine. L-Serine + Acetyl-CoA <=> O-Acetyl-L-serine + CoA (R00586, EC 2.3.1.30). Catalysed by serine O-acetyltransferase: cysE (KSS94_22345), KSS94_25860, KSS94_13595.
(2) O-Acetyl-L-serine + Hydrogen sulfide => L-Cysteine. O-Acetyl-L-serine + Hydrogen sulfide <=> L-Cysteine + Acetate (R00897, EC 2.5.1.47). Catalysed by cysteine synthase: cysK (KSS94_20065).

[Further reactions]
  3-(Methylthio)propanoyl-CoA => 3-(Methylthio)acryloyl-CoA. 3-(Methylthio)propanoyl-CoA + Acceptor <=> 3-(Methylthio)acryloyl-CoA + Reduced acceptor (R11130, EC 1.3.99.41). Catalysed by 3-(methylsulfanyl)propanoyl-CoA dehydrogenase: KSS94_02125, KSS94_02115.
  3'-Phosphoadenylyl sulfate => Adenylyl sulfate. 3'-Phosphoadenylyl sulfate + H2O <=> Adenylyl sulfate + Orthophosphate (R00508, EC 3.1.3.7). Catalysed by 3'(2'), 5'-bisphosphate nucleotidase: cysQ (KSS94_25635).
  O-Succinyl-L-homoserine + Hydrogen sulfide => Succinate + L-Homocysteine. O-Succinyl-L-homoserine + Hydrogen sulfide <=> L-Homocysteine + Succinate (R01288, EC 2.5.1.-). Catalysed by O-succinylhomoserine sulfhydrylase: KSS94_08025.
  Hydrogen sulfide => Polysulfide. n Hydrogen sulfide + n Quinone <=> Polysulfide + n Hydroquinone (R10152, EC 1.8.5.4). Catalysed by sulfide:quinone oxidoreductase: KSS94_00035.
  Thiosulfate => Sulfite. Thiosulfate + Cyanide ion <=> Sulfite + Thiocyanate (R01931, EC 2.8.1.1). Catalysed by thiosulfate/3-mercaptopyruvate sulfurtransferase: KSS94_24345, KSS94_25540; thiosulfate sulfurtransferase: glpE (KSS94_02285).
  L-Homoserine => O-Succinyl-L-homoserine. Succinyl-CoA + L-Homoserine <=> CoA + O-Succinyl-L-homoserine (R01777, EC 2.3.1.46). Catalysed by homoserine O-acetyltransferase/O-succinyltransferase: KSS94_25425.
  Taurine => Sulfite. Taurine + 2-Oxoglutarate + Oxygen <=> Sulfite + Aminoacetaldehyde + Succinate + CO2 (R05320, EC 1.14.11.17). Catalysed by taurine dioxygenase: tauD (KSS94_25850).
  Alkanesulfonate => Sulfite. Alkanesulfonate + Reduced FMN + Oxygen <=> Aldehyde + FMN + Sulfite + H2O (R07210, EC 1.14.14.5). Catalysed by FMN reductase: ssuE (KSS94_25820); alkanesulfonate monooxygenase: ssuD (KSS94_25810), KSS94_10040.
  Methanesulfonic acid => Sulfite. Methanesulfonic acid + Reduced FMN + Oxygen <=> FMN + Sulfite + H2O + Formaldehyde (R10206, EC 1.14.14.34, 1.14.14.5). Catalysed by FMN reductase: ssuE; alkanesulfonate monooxygenase: ssuD, KSS94_10040.

[Other genes on the map]
  KSS94_18900: sulfate ABC transporter substrate-binding protein [K02048]
  KSS94_01065: sulfate ABC transporter substrate-binding protein [K23163]
  cysT (KSS94_01070): sulfate ABC transporter permease subunit CysT [K02046]
  cysW (KSS94_01075): sulfate ABC transporter permease subunit CysW [K02047]
  KSS94_01080: sulfate ABC transporter ATP-binding protein [K02045; EC 7.3.2.3]
  tauA (KSS94_25835): taurine ABC transporter substrate-binding protein [K15551]
  tauC (KSS94_25845): taurine ABC transporter permease TauC [K15552]
  tauB (KSS94_25840): taurine ABC transporter ATP-binding subunit [K10831; EC 7.6.2.7]
  KSS94_25815: sulfonate ABC transporter substrate-binding protein [K15553]
  KSS94_25965: ABC transporter substrate-binding protein [K15553]
  KSS94_26000: ABC transporter substrate-binding protein [K15553]
  KSS94_00730: ABC transporter substrate-binding protein [K15553]
  KSS94_09975: ABC transporter substrate-binding protein [K15553]
  KSS94_10090: ABC transporter substrate-binding protein [K15553]
  KSS94_10095: aliphatic sulfonate ABC transporter substrate-binding protein [K15553]
  KSS94_14265: aliphatic sulfonate ABC transporter substrate-binding protein [K15553]
  KSS94_15510: aliphatic sulfonate ABC transporter substrate-binding protein [K15553]
  ssuC (KSS94_25805): aliphatic sulfonate ABC transporter permease SsuC [K15554]
  KSS94_25970: ABC transporter permease subunit [K15554]
  KSS94_25995: ABC transporter permease [K15554]
  KSS94_00740: ABC transporter permease [K15554]
  ssuB (KSS94_25800): aliphatic sulfonates ABC transporter ATP-binding protein [K15555; EC 7.6.2.14]
  KSS94_25975: ABC transporter ATP-binding protein [K15555; EC 7.6.2.14]
  KSS94_25990: ABC transporter ATP-binding protein [K15555; EC 7.6.2.14]
  KSS94_00735: ABC transporter ATP-binding protein [K15555; EC 7.6.2.14]

[Modules complete in this genome]
  Cysteine biosynthesis, serine => cysteine (M00021)
  Assimilatory sulfate reduction, sulfate => H2S (M00176)
